Organism: Peptoniphilus faecalis. Proteins placed by automatic annotation (unreviewed entries).

Sub-pathway: sn-glycerol 3-phosphate from glycerol
Step 1 of 1: glycerol kinase (EC 2.7.1.30). Genes: glpK (BIV18_05965, A0A1U7M093)
  glycerol + ATP = sn-glycerol 3-phosphate + ADP + H(+) [RHEA:21644]

Pathway: glycerol degradation via glycerol kinase pathway (polyol metabolism) in Peptoniphilus faecalis.
